Organism: Dyadobacter psychrophilus. Proteins placed by automatic annotation (unreviewed entries).

Sub-pathway: 1-deoxy-D-xylulose 5-phosphate from D-glyceraldehyde 3-phosphate and pyruvate
Step 1 of 1: 1-deoxy-D-xylulose-5-phosphate synthase (EC 2.2.1.7). Genes: dxs (SAMN05660293_04983, A0A1T5H772)
  D-glyceraldehyde 3-phosphate + pyruvate + H(+) = 1-deoxy-D-xylulose 5-phosphate + CO2 [RHEA:12605]

Pathway: 1-deoxy-D-xylulose 5-phosphate biosynthesis (metabolic intermediate biosynthesis) in Dyadobacter psychrophilus.
